MapMan bin: Cellular respiration > tricarboxylic acid cycle > isocitrate dehydrogenase heterodimer > regulatory component
Species: Triticum aestivum
Database: MapMan bin assignment (PLAZA 5.0)
Identifier: 2.3.3.2
Parent bin: Cellular respiration > tricarboxylic acid cycle > isocitrate dehydrogenase heterodimer

Genes assigned to this bin (6):
LOC123137328, LOC123127591, LOC123045761, LOC123053645, LOC123189536, LOC123144694
